One subsystem of Path2Models BMID000000140519, a genome-scale metabolic model of Carnobacterium sp. (strain 17-4): 4 reactions and 8 genes.
The model assigns no subsystems; reactions are grouped by the KEGG pathway of their KEGG reaction, so a group may be only a fragment of its pathway. Arrows are two-way because the pipeline did not curate directions.

- H2O + L-alanine zwitterion + NAD(+) ⇌ H(+) + NADH(2-) + NH4(+) + pyruvate in the intracellular. L-Alanine:NAD+ oxidoreductase (deaminating) (EC 1.4.1.1), encoded by CAR_c04240 or MetaCyc_GHHT_424_MONOMER.
- H2O + NAD(+) + L-glutamate ⇌ H(+) + NADH(2-) + NH4(+) + 2-oxoglutarate in the intracellular. L-glutamate:NAD+ oxidoreductase (deaminating) (EC 1.4.1.2, 1.4.1.3, 1.4.1.4), encoded by CAR_c09170 or MetaCyc_GHHT_917_MONOMER.
- CoA + acetyl phosphate(2-) ⇌ acetyl-CoA(4-) + phosphate in the intracellular. acetyl-CoA:phosphate acetyltransferase (EC 2.3.1.8), encoded by CAR_c18710 or MetaCyc_GHHT_1871_MONOMER.
- acetyl phosphate(2-) + ADP ⇌ acetate + ATP in the intracellular. ATP:acetate phosphotransferase (EC 2.7.2.1, 2.7.2.15), encoded by CAR_c08550 or MetaCyc_GHHT_855_MONOMER.

Subsystem: Taurine and hypotaurine metabolism